Transport, Outer Membrane Porin in Methylacidiphilum fumariolicum SolV
Subsystem of EMBL GEMs Methylacidiphilum fumariolicum SolV, a genome-scale metabolic model of Methylacidiphilum fumariolicum SolV. It holds 54 reactions and 2 genes.
The model file names no subsystems; reactions are grouped by the subsystem or pathway that their identifiers have in BiGG, VMH, KEGG or MetaCyc, so a group may be only a fragment of its pathway.

1. LalaDgluMdapDala (pentapeptide) transport via diffusion (extracellular to periplasm)
   L-alanine-D-glutamate-meso-2,6-diaminoheptanedioate-D-alanine [extracellular space] <-> L-alanine-D-glutamate-meso-2,6-diaminoheptanedioate-D-alanine [periplasm]

2. Acetate transport via diffusion (extracellular to periplasm)
   Acetate [extracellular space] <-> Acetate [periplasm]
   Genes: WP_009058992.1

3. D-alanyl-D-alanine (DalaDala) transport via diffusion (extracellular to periplasm)
   D-Alanyl-D-alanine [extracellular space] <-> D-Alanyl-D-alanine [periplasm]

4. GlcNAc-anhMurNAc transport via diffusion (extracellular to periplasm)
   N-Acetyl-D-glucosamine(anhydrous)N-Acetylmuramic acid [extracellular space] <-> N-Acetyl-D-glucosamine(anhydrous)N-Acetylmuramic acid [periplasm]

5. Arsenite transport via diffusion (extracellular to periplasm)
   Arsenite [extracellular space] <-> Arsenite [periplasm]

6. Butyrate transport via diffusion (extracellular to periplasm)
   Butyrate (n-C4:0) [extracellular space] <-> Butyrate (n-C4:0) [periplasm]
   Genes: WP_009058992.1

7. Calcium (Ca+2) transport via diffusion (extracellular to periplasm), EC 3.6.3.8
   Calcium [extracellular space] <-> Calcium [periplasm]
   Genes: WP_009058992.1

8. Cadmium (Cd+2) transport via diffusion (extracellular to periplasm)
   Cadmium [extracellular space] <-> Cadmium [periplasm]
   Genes: WP_009058992.1

9. Chloride (Cl-1) transport via diffusion (extracellular to periplasm)
   Chloride [extracellular space] <-> Chloride [periplasm]
   Genes: WP_009058992.1

10. CO2 transport via diffusion (extracellular to periplasm)
   CO2 [extracellular space] <-> CO2 [periplasm]
   Genes: WP_009058992.1

11. Cobalt (Co+2) transport via diffusion (extracellular to periplasm)
   Co2+ [extracellular space] <-> Co2+ [periplasm]
   Genes: WP_009058992.1

12. Copper (Cu+2) transport via diffusion (extracellular to periplasm)
   Cu2+ [extracellular space] <-> Cu2+ [periplasm]
   Genes: WP_009058992.1

13. Copper (Cu+1) transport via diffusion (extracellular to periplasm)
   Cu+ [extracellular space] <-> Cu+ [periplasm]
   Genes: WP_009058992.1

14. D-Alanine transport via diffusion (extracellular to periplasm)
   D-Alanine [extracellular space] <-> D-Alanine [periplasm]

15. Ethanol transport via diffusion (extracellular to periplasm)
   Ethanol [extracellular space] <-> Ethanol [periplasm]
   Genes: WP_009058992.1

16. Iron (II) transport via diffusion (extracellular to periplasm)
   Fe2+ [extracellular space] <-> Fe2+ [periplasm]
   Genes: WP_009058992.1

17. Iron (III) transport via diffusion (extracellular to periplasm)
   Fe3+ [extracellular space] <-> Fe3+ [periplasm]
   Genes: WP_009058992.1

18. Formate transport via diffusion (extracellular to periplasm)
   Formate [extracellular space] <-> Formate [periplasm]
   Genes: WP_009058992.1

19. D-glucose 1-phosphate transport via diffusion
   D-Glucose 1-phosphate [extracellular space] <-> D-Glucose 1-phosphate [periplasm]

20. Glycero-3-phosphoethanolamine transport via diffusion (extracellular to periplasm)
   Sn-Glycero-3-phosphoethanolamine [extracellular space] <-> Sn-Glycero-3-phosphoethanolamine [periplasm]

21. D-galactose 1-phosphate transport via diffusion (extracellular to periplasm)
   Alpha-D-Galactose 1-phosphate [extracellular space] <-> Alpha-D-Galactose 1-phosphate [periplasm]

22. D-gluconate transport via diffusion (extracellular to periplasm)
   D-Gluconate [extracellular space] <-> D-Gluconate [periplasm]

23. Glucose transport via diffusion (extracellular to periplasm)
   D-Glucose [extracellular space] <-> D-Glucose [periplasm]

24. D-glucuronat transport via diffusion (extracellular to periplasm)
   D-Glucuronate [extracellular space] <-> D-Glucuronate [periplasm]
   Genes: WP_009058992.1

25. Glycerol transport via diffusion (extracellular to periplasm)
   Glycerol [extracellular space] <-> Glycerol [periplasm]
   Genes: WP_009058992.1

26. H2O transport via diffusion (extracellular to periplasm)
   H2O [extracellular space] <-> H2O [periplasm]
   Genes: WP_009058992.1 or WP_009061893.1 (can also be spontaneous)

27. Hydrogen transport via diffusion (extracellular to periplasm)
   H2 [extracellular space] <-> H2 [periplasm]
   Genes: WP_009058992.1

28. Proton transport via diffusion (extracellular to periplasm)
   H+ [extracellular space] <-> H+ [periplasm]
   Genes: WP_009058992.1

29. Hexanoate transport via diffusion (extracellular to periplasm)
   Hexanoate (n-C6:0) [extracellular space] <-> Hexanoate (n-C6:0) [periplasm]

30. Hypoxanthine transport via diffusion (extracellular to periplasm)
   Hypoxanthine [extracellular space] <-> Hypoxanthine [periplasm]
   Genes: WP_009058992.1

31. L-isoleucine transport via diffusion (extracellular to periplasm)
   L-Isoleucine [extracellular space] <-> L-Isoleucine [periplasm]
   Genes: WP_009058992.1

32. Potassium transport via diffusion (extracellular to periplasm)
   Potassium [extracellular space] <-> Potassium [periplasm]
   Genes: WP_009058992.1

33. Lactose transport via diffusion (extracellular to periplasm)
   Lactose [extracellular space] <-> Lactose [periplasm]

34. L-leucine transport via diffusion (extracellular to periplasm)
   L-Leucine [extracellular space] <-> L-Leucine [periplasm]
   Genes: WP_009058992.1

35. Methanol transport via diffusion (extracellular to periplasm)
   Methanol [extracellular space] <-> Methanol [periplasm]
   Genes: WP_009058992.1

36. Magnesium (Mg+2) transport via diffusion (extracellular to periplasm)
   Magnesium [extracellular space] <-> Magnesium [periplasm]
   Genes: WP_009058992.1

37. Manganese (Mn+2) transport via diffusion (extracellular to periplasm)
   Mn2+ [extracellular space] <-> Mn2+ [periplasm]
   Genes: WP_009058992.1

38. Methanesulfonate transport via diffusion (extracellular to periplasm)
   Methanesulfonate [extracellular space] <-> Methanesulfonate [periplasm]
   Genes: WP_009058992.1

39. Sodium transport via diffusion (extracellular to periplasm)
   Sodium [extracellular space] <-> Sodium [periplasm]
   Genes: WP_009058992.1

40. Ammonia transport via diffusion (extracellular to periplasm)
   Ammonium [extracellular space] <-> Ammonium [periplasm]
   Genes: WP_009058992.1 (can also be spontaneous)

41. Nickel transport via diffusion (extracellular to periplasm)
   Nickel [extracellular space] <-> Nickel [periplasm]
   Genes: WP_009058992.1

42. Nitrite transport via diffusion (extracellular to periplasm)
   Nitrite [extracellular space] <-> Nitrite [periplasm]
   Genes: WP_009058992.1

43. Nitrate transport via diffusion (extracellular to periplasm)
   Nitrate [extracellular space] <-> Nitrate [periplasm]
   Genes: WP_009058992.1

44. Phosphate transport via diffusion (extracellular to periplasm)
   Phosphate [extracellular space] <-> Phosphate [periplasm]
   Genes: WP_009058992.1

45. Propionate transport via diffusion
   Propionate (n-C3:0) [extracellular space] <-> Propionate (n-C3:0) [periplasm]
   Genes: WP_009058992.1

46. Pyridoxamine transport via diffusion (extracellular)
   Pyridoxamine [extracellular space] <-> Pyridoxamine [periplasm]

47. Pyruvate transport via diffusion (extracellular to periplasm)
   Pyruvate [extracellular space] <-> Pyruvate [periplasm]
   Genes: WP_009058992.1

48. Sulfate transport via diffusion (extracellular to periplasm)
   Sulfate [extracellular space] <-> Sulfate [periplasm]
   Genes: WP_009058992.1

49. D-tartrate transport via diffusion (extracellular to periplasm)
   D-tartrate [extracellular space] <-> D-tartrate [periplasm]

50. Taurine transport via diffusion (extracellular to periplasm)
   Taurine [extracellular space] <-> Taurine [periplasm]
   Genes: WP_009058992.1

51. Tetrathionate transport via diffusion extracellular to periplasm
   Tetrathionate [extracellular space] <-> Tetrathionate [periplasm]

52. Thiosulfate transport via diffusion (extracellular to periplasm)
   Thiosulfate [extracellular space] <-> Thiosulfate [periplasm]
   Genes: WP_009058992.1

53. L-valine transport via diffusion (extracellular to periplasm)
   L-Valine [extracellular space] <-> L-Valine [periplasm]
   Genes: WP_009058992.1

54. Zinc (Zn+2) transport via diffusion (extracellular to periplasm)
   Zinc [extracellular space] <-> Zinc [periplasm]
   Genes: WP_009058992.1

Genes: WP_009058992.1, WP_009061893.1